Methylglyoxal Metabolism in Ornithinibacillus contaminans DSM 22953
Subsystem of EMBL GEMs Ornithinibacillus contaminans DSM 22953, a genome-scale metabolic model of Ornithinibacillus contaminans DSM 22953. It holds 4 reactions and 8 genes.
The model file names no subsystems; reactions are grouped by the subsystem or pathway that their identifiers have in BiGG, VMH, KEGG or MetaCyc, so a group may be only a fragment of its pathway.

- H2O + (R)-S-Lactoylglutathione -> Reduced glutathione + H+ + D-Lactate in the cytosol. Hydroxyacylglutathione hydrolase (EC 3.1.2.6), encoded by WP_047979919.1 or WP_047981886.1 or WP_047982035.1.
- Dihydroxyacetone phosphate -> Methylglyoxal + Phosphate in the cytosol. Methylglyoxal synthase (EC 4.2.3.3), encoded by WP_047979595.1 or WP_047980059.1 (can also be spontaneous).
- H+ + Methylglyoxal + Nicotinamide adenine dinucleotide phosphate - reduced -> Acetol + Nicotinamide adenine dinucleotide phosphate in the cytosol. Aldose reductase (methylglyoxal) (EC 1.1.1.-), encoded by WP_047979752.1 or WP_047980982.1.
- H+ + Methylglyoxal + Nicotinamide adenine dinucleotide - reduced -> D-Lactaldehyde + Nicotinamide adenine dinucleotide in the cytosol. D-Lactaldehyde:NAD+ 1-oxidoreductase (EC 1.1.1.79), encoded by WP_047980434.1.

Genes: WP_047979752.1, WP_047980982.1, WP_047979919.1, WP_047981886.1, WP_047982035.1, WP_047980434.1, WP_047979595.1, WP_047980059.1